GMP biosynthesis in Agrobacterium albertimagni AOL15

Class: Purine metabolism. Proteins placed by automatic annotation (unreviewed entries).

Sub-pathway: GMP from XMP (L-Gln route)
Step 1 of 1: GMP synthase (glutamine-hydrolyzing) (EC 6.3.5.2). Genes: guaA (QWE_05173, K2Q5H9)
  XMP + L-glutamine + ATP + H2O = GMP + L-glutamate + AMP + diphosphate + 2 H(+) [RHEA:11680]
